EMBL GEMs Wenyingzhuangia marina DSM 100572: Pyrimidine metabolism
Organism: Wenyingzhuangia marina DSM 100572
4 reactions and 2 genes.
The model file names no subsystems; reactions are grouped by the subsystem or pathway that their identifiers have in BiGG, VMH, KEGG or MetaCyc, so a group may be only a fragment of its pathway.

1. DCMP deaminase, EC 3.5.4.12
   DCMP + H+ + H2O ⇌ DUMP + Ammonium  (cytosol)
   Genes: WP_073118592.1

2. ITP:cytidine 5'-phosphotransferase, EC 2.7.1.48
   Cytidine + ITP → CMP + H+ + IDP  (cytosol)

3. Pyruvate kinase(5), EC 2.7.1.40
   H+ + IDP + Phosphoenolpyruvate → ITP + Pyruvate  (cytosol)
   Genes: WP_073118176.1

4. Uridine kinase (ITP:Uridine), EC 2.7.1.48
   ITP + Uridine → H+ + IDP + UMP  (cytosol)

Genes: WP_073118592.1, WP_073118176.1